A KEGG organism pathway
Organism: Terrabacter sp. C0L_2 (Prokaryotes > Bacteria > Actinomycetota > Terrabacter)
The steps and any description are KEGG's general ones. This genome's genes are matched to them by orthology.

[Interactions and regulation (reference wiring, genes placed by orthology)]
- ptsP activates U5C87_03420 [ptsH] by phosphorylation.
- U5C87_03420 [ptsH] activates U5C87_03425 [fruA] by phosphorylation.
- pfkB is linked to beta-D-Fructose 1,6-bisphosphate (relation type not given).

[Genes]
- ptsP (U5C87_03415): phosphoenolpyruvate--protein phosphotransferase [K08483; EC 2.7.3.9]
- U5C87_03420: HPr family phosphocarrier protein [K02784]
- U5C87_03425: fructose-specific PTS transporter subunit EIIC [K02770; EC 2.7.1.202]
- pfkB (U5C87_03430): 1-phosphofructokinase [K00882; EC 2.7.1.56]

This pathway is Phosphotransferase system (PTS) - Terrabacter sp. C0L_2.
KEGG pathway ted02060
Class: Environmental Information Processing > Membrane transport
